Organism: Glycine max
Source: MapMan bin assignment (PLAZA 5.0)

Genes assigned to this bin (2):
- LOC100305889 (uncharacterized LOC100305889)
- LOC100778186 (uncharacterized LOC100778186)

MapMan bin: Photosynthesis > photophosphorylation > chlororespiration > NADH dehydrogenase-like (NDH) complex > assembly and maintenance > assembly factor (CRR42)
Identifier: 1.1.8.1.6.9
Parent bin: Photosynthesis > photophosphorylation > chlororespiration > NADH dehydrogenase-like (NDH) complex > assembly and maintenance
